Organism: Photobacterium halotolerans. Proteins placed by automatic annotation (unreviewed entries).

Sub-pathway: 1,4-dihydroxy-2-naphthoate from chorismate
Step 2 of 7: 2-succinyl-5-enolpyruvyl-6-hydroxy-3-cyclohexene-1-carboxylic-acid synthase (EC 2.2.1.9). Genes: menD (KY46_16185, A0A0F5V9Q7)
  isochorismate + 2-oxoglutarate + H(+) = 5-enolpyruvoyl-6-hydroxy-2-succinyl-cyclohex-3-ene-1-carboxylate + CO2 [RHEA:25593]
Step 3 of 7: 2-succinyl-6-hydroxy-2,4-cyclohexadiene-1-carboxylate synthase (EC 4.2.99.20). Genes: menH (KY46_16180, A0A0F5V9V6)
  5-enolpyruvoyl-6-hydroxy-2-succinyl-cyclohex-3-ene-1-carboxylate = (1R,6R)-6-hydroxy-2-succinyl-cyclohexa-2,4-diene-1-carboxylate + pyruvate [RHEA:25597]
Step 6 of 7: 1,4-dihydroxy-2-naphthoyl-CoA synthase (EC 4.1.3.36). Genes: menB (KY46_16175, A0A0F5VAQ3)
  2-succinylbenzoyl-CoA + H(+) = 1,4-dihydroxy-2-naphthoyl-CoA + H2O [RHEA:26562]

Pathway: 1,4-dihydroxy-2-naphthoate biosynthesis (quinol/quinone metabolism) in Photobacterium halotolerans.
